Pathway: Vitamin B6 metabolism - Thermomicrobium roseum
KEGG pathway tro00750
Organism: Thermomicrobium roseum (Prokaryotes > Bacteria > Thermomicrobiota > Thermomicrobium)
Genes are placed on KEGG's reference pathway by orthology. The organism may not use every step.
Only part of this genome's gene assignments is listed here.
Class: Metabolism > Metabolism of cofactors and vitamins

## Reactions
  Pyridoxine phosphate => Pyridoxal phosphate. Pyridoxine phosphate + Oxygen <=> Hydrogen peroxide + Pyridoxal phosphate (R00278, EC 1.4.3.5). Catalysed by pyridoxamine 5'-phosphate oxidase: pdxH (trd_A0007).
  D-Ribose 5-phosphate + D-Glyceraldehyde 3-phosphate + L-Glutamine => Pyridoxal phosphate. D-Ribose 5-phosphate + D-Glyceraldehyde 3-phosphate + L-Glutamine <=> Pyridoxal phosphate + L-Glutamate + 3 H2O + Orthophosphate (R10089, EC 4.3.3.6). Catalysed by pyridoxal 5'-phosphate synthase pdxS subunit: trd_0026; pyridoxal 5'-phosphate synthase pdxT subunit: trd_0025.
  O-Phospho-4-hydroxy-L-threonine => 4-Hydroxy-L-threonine. O-Phospho-4-hydroxy-L-threonine + H2O <=> 4-Hydroxy-L-threonine + Orthophosphate (R05086, EC 4.2.3.1). Catalysed by threonine synthase: thrC (trd_1252), trd_1339, thrC (trd_1894).
  Pyridoxine <=> Pyridoxal. Pyridoxine + Oxygen <=> Pyridoxal + Hydrogen peroxide (R01711, EC 1.4.3.5). Catalysed by pyridoxamine 5'-phosphate oxidase: pdxH.
  Pyridoxamine phosphate => Pyridoxal phosphate. Pyridoxamine phosphate + H2O + Oxygen <=> Pyridoxal phosphate + Ammonia + Hydrogen peroxide (R00277, EC 1.4.3.5). Catalysed by pyridoxamine 5'-phosphate oxidase: pdxH.
  Pyridoxamine <=> Pyridoxal. Pyridoxamine + H2O + Oxygen <=> Pyridoxal + Ammonia + Hydrogen peroxide (R01710, EC 1.4.3.5). Catalysed by pyridoxamine 5'-phosphate oxidase: pdxH.

## Modules complete in this genome
  Pyridoxal phosphate biosynthesis, R5P + glyceraldehyde-3P + glutamine => pyridoxal-P (M00916)
